One subsystem of AGORA2 Bacillus flexus 27Col1 1E, a genome-scale metabolic model of Bacillus flexus 27Col1 1E, version 2.01: 9 reactions and 11 genes.

reaction | equation | compartment | EC | gene rule | PMID
glutamate-1-semialdehyde aminotransferase | L-Glutamate 1-semialdehyde ⇌ 5-Amino-4-oxopentanoate | cytosol | 5.4.3.8 | g.209156.CDS.4020 or g.209156.CDS.2562 | -
Porphobilinogen Synthase | 2 5-Amino-4-oxopentanoate → 2 H2O + H+ + Porphobilinogen | cytosol | 4.2.1.24 | g.209156.CDS.2297 | -
Hydroxymethylbilane Synthase | H2O + 4 Porphobilinogen → Hydroxymethylbilane + 4 Ammonium | cytosol | 2.5.1.61, 4.3.1.8 | g.209156.CDS.2378 | -
Uroporphyrinogen-Iii Synthase | Hydroxymethylbilane → H2O + Uroporphyrinogen III | cytosol | 4.2.1.75 | g.209156.CDS.2379 | -
Uroporphyrinogen Decarboxylase (Uroporphyrinogen Iii) | 4 H+ + Uroporphyrinogen III → 4 CO2 + Coproporphyrinogen III | cytosol | 4.1.1.37 | g.209156.CDS.3911 | -
protoporphyrin hydrolase | 3 O2 + 2 Protoporphyrinogen IX → 6 H2O + 2 Protoporphyrin | cytosol | 1.3.3.4 | g.209156.CDS.1258 or g.209156.CDS.3799 | -
Ferrochelatase, Cytosol | Fe2+ + Protoporphyrin → 2 H+ + Protoheme | cytosol | - | g.209156.CDS.3257 | -
Heme O synthase | Farnesyl diphosphate + H2O + Protoheme → Heme O + Diphosphate | cytosol | 2.5.1.- | g.209156.CDS.218 or g.209156.CDS.4238 | -
uroporphyrinogen decarboxylase (uroporphyrinogen I) | UroporphyrinogenI + 4 H+ → 4 CO2 + Coproporphyrinogen I | cytosol | 4.1.1.37 | g.209156.CDS.3911 | -

Genes: g.209156.CDS.3257, g.209156.CDS.4020, g.209156.CDS.2562, g.209156.CDS.218, g.209156.CDS.4238, g.209156.CDS.2378, g.209156.CDS.2297, g.209156.CDS.1258, g.209156.CDS.3799, g.209156.CDS.2379, g.209156.CDS.3911

Subsystem: Heme synthesis